Organism: Fusarium oxysporum f. sp. raphani 54005. Proteins placed by automatic annotation (unreviewed entries).

Sub-pathway: (R)-pantoate from 3-methyl-2-oxobutanoate
Step 1 of 2: 3-methyl-2-oxobutanoate hydroxymethyltransferase (EC 2.1.2.11). Genes: FOQG_08737 (X0CZH0)
  (6R)-5,10-methylene-5,6,7,8-tetrahydrofolate + 3-methyl-2-oxobutanoate + H2O = 2-dehydropantoate + (6S)-5,6,7,8-tetrahydrofolate [RHEA:11824]

Sub-pathway: (R)-pantothenate from (R)-pantoate and beta-alanine
Step 1 of 1: pantoate--beta-alanine ligase (AMP-forming) (EC 6.3.2.1). Genes: FOQG_07149 (X0CHM7)
  (R)-pantoate + beta-alanine + ATP = (R)-pantothenate + AMP + diphosphate + H(+) [RHEA:10912]

Pathway: (R)-pantothenate biosynthesis (cofactor biosynthesis) in Fusarium oxysporum f. sp. raphani 54005.
